Naphthalene degradation in Herbaspirillum huttiense subsp putei IAM 15032
Subsystem of AGORA2 Herbaspirillum huttiense subsp putei IAM 15032, a genome-scale metabolic model of Herbaspirillum huttiense subsp putei IAM 15032, version 2.01. It holds 3 reactions and 1 gene.
Reactions are grouped by the subsystem they have in other AGORA2 strains.

reaction | equation | compartment | EC | gene rule | PMID
HSNOOX: salicylate,NADH:oxygen oxidoreductase | 4-Hydroxymethylsalicylate + 2 proton + Nicotinamide adenine dinucleotide - reduced + O2 -> 4-Hydroxymethylcatechol + Carbon dioxide + Water + Nicotinamide adenine dinucleotide | cytoplasm | 1.14.13.1 | Herbaspirillum_huttiense_subsp_putei_IAM_15032__.RAST.CDS.1888 | -
MCREAOOX: salicylate,NADH:oxygen oxidoreductase | 2 proton + m-Cresotic acid + Nicotinamide adenine dinucleotide - reduced + O2 -> 4-Methylcatechol + Carbon dioxide + Water + Nicotinamide adenine dinucleotide | cytoplasm | 1.14.13.1 | Herbaspirillum_huttiense_subsp_putei_IAM_15032__.RAST.CDS.1888 | -
SNOOX: salicylate,NADH:oxygen oxidoreductase | 3-Methylsalicylate + 2 proton + Nicotinamide adenine dinucleotide - reduced + O2 -> 3-Methylcatechol + Carbon dioxide + Water + Nicotinamide adenine dinucleotide | cytoplasm | 1.14.13.1 | Herbaspirillum_huttiense_subsp_putei_IAM_15032__.RAST.CDS.1888 | -